L-arginine degradation via AST pathway in Legionella busanensis

Class: Amino-acid degradation. Proteins placed by automatic annotation (unreviewed entries).

Sub-pathway: L-glutamate and succinate from L-arginine
Step 2 of 5: N-succinylarginine dihydrolase (EC 3.5.3.23). Genes: astB (NCTC13316_01906, A0A378JM85)
  N(2)-succinyl-L-arginine + 2 H2O + 2 H(+) = N(2)-succinyl-L-ornithine + 2 NH4(+) + CO2 [RHEA:19533]
Step 4 of 5: succinylglutamate-semialdehyde dehydrogenase (EC 1.2.1.71). Genes: astD (NCTC13316_01905, A0A378JL66)
  N-succinyl-L-glutamate 5-semialdehyde + NAD(+) + H2O = N-succinyl-L-glutamate + NADH + 2 H(+) [RHEA:10812]
